Metabolic network seed_Seed99287_12_796 of Salmonella typhimurium (strain LT2 / SGSC1412 / ATCC 700720): one group of reactions.

- 3,4-Dihydroxyphenylacetate:oxygen 2,3-oxidoreductase (decyclizing) (rxn02366): 3,4-dihydroxyphenylacetate + O2 => 5-Carboxymethyl-2-hydroxymuconic semialdehyde + H(+) [cytoplasm]. Genes: peg.1167

Group: Oxidoreductases: acting on single donors with incorporation of molecular oxygen (oxygenases). The oxygen incorporated need not be derived from O2 (EC 1.13)
